A KEGG organism pathway
Organism: Equus asinus (ass) (Eukaryotes > Animals > Mammals > Perissodactyla)
Projected from a reference pathway through KEGG orthologs, so not all of it need apply to this organism.

[Interactions and regulation (reference wiring, genes placed by orthology)]
* 1-Acyl-sn-glycerol 3-phosphate activates LPAR1 group (LPAR1, LPAR2, LPAR4, LPAR5).
* LPAR1 group activates GNA12/GNA13.
* GNA12/GNA13 activates ARHGEF1/ARHGEF12.
* ARHGEF1/ARHGEF12 activates RHOA.
* RHOA activates ROCK1/ROCK2 and DIAPH1/DIAPH2.
* RHOA inhibits RAC1/RAC2/RAC3.
* RAC1/RAC2/RAC3 activates IQGAP1/IQGAP3/IQGAP2, BAIAP2 and PAK1 group (PAK1, PAK2, PAK3, PAK4, PAK5, PAK6).
* RAC1/RAC2/RAC3 inhibits the complex of ABI2 + NCKAP1L/NCKAP1 + CYFIP2/106823927 [CYFIP].
* PAK1 group phosphorylates ARHGEF6/ARHGEF7 and LIMK1/LIMK2.
* PAK1 group inhibits MYLK group (MYLK, MYLK2, MYLK4, MYLK3) by phosphorylation.
* ARHGEF6/ARHGEF7 activates GIT1 and RAC1/RAC2/RAC3.
* ARHGEF6/ARHGEF7 inhibits ARHGEF1/ARHGEF12.
* GIT1 inhibits PXN.
* MYLK group phosphorylates MYL2 group (MYL2, MYL5, MYL7, MYL9, MYL10, MYL11, 106836515 [MYL9], 106837055 [MYL12], LOC106822903, LOC106822905).
* LIMK1/LIMK2 inhibits CFL2/CFL1 by phosphorylation.
* The complex of ABI2 + NCKAP1L/NCKAP1 + CYFIP2/106823927 [CYFIP] inhibits the complex of WASF1 + BRK1.
* The complex of WASF1 + BRK1 activates ACTR2 group (ACTR2, ACTR3B, ACTR3, ARPC1B, ARPC1A, ARPC2, ARPC3, ARPC5L, ARPC5, 106831253 [ARPC1A_B], 106839377 [ARPC3]).
* BAIAP2 activates WASF2.
* WASF2 activates ACTR2 group.
* ROCK1/ROCK2 activates MYL2 group.
* ROCK1/ROCK2 phosphorylates SLC9A1, PIP5K1A group (PIP5K1A, PIP5K1B, PIP5K1C, PIP4K2A, PIP4K2C, PIP4K2B, PIKFYVE) and LIMK1/LIMK2.
* ROCK1/ROCK2 inhibits PPP1CC group (PPP1CC, PPP1CB, PPP1CA, PPP1R12A, PPP1R12B, PPP1R12C) by phosphorylation.
* PIP5K1A group is linked to VCL and ACTN4/ACTN1 via 1-Phosphatidyl-D-myo-inositol 4,5-bisphosphate/1-Phosphatidyl-1D-myo-inositol 3,4-bisphosphate.
* SLC9A1 activates EZR/RDX/MSN.
* PPP1CC group inhibits MYL2 group by dephosphorylation.
* DIAPH1/DIAPH2 activates PFN1 group (PFN1, PFN4, PFN3, PFN2, 106825714 [PFN], 106843066 [PFN]).
* CXCL12 activates CXCR4.
* CXCR4 activates GNA12/GNA13.
* F2 activates F2R.
* F2R activates GNA12/GNA13.
* EGF group (EGF, FGF1, FGF7, FGF6, FGF17, FGF5, FGF22, FGF20, FGF4, FGF3, FGF16, FGF18, FGF8, FGF10, FGF9, FGF19, FGF21, FGF23, PDGFA, PDGFB, PDGFD, PDGFC) activates INSRR group (INSRR, EGFR, FGFR1, FGFR2, FGFR3, FGFR4, PDGFRA, PDGFRB).
* INSRR group activates SOS1/SOS2.
* SOS1/SOS2 activates HRAS group (HRAS, KRAS, NRAS, RRAS, RRAS2, MRAS, 106829397 [KRAS]).
* HRAS group activates ARAF group (ARAF, BRAF, RAF1, MOS, 106830991 [RAF1]), PIK3CB group (PIK3CB, PIK3CA, PIK3CD, PIK3R1, PIK3R3, PIK3R2) and ARHGEF6.
* ARAF group phosphorylates MAP2K1/MAP2K2.
* MAP2K1/MAP2K2 phosphorylates MAPK3/MAPK1.
* MAPK3/MAPK1 inhibits ROCK1/ROCK2 by phosphorylation.
* ARHGEF6 activates RAC1/RAC2/RAC3.
* FN1 activates ITGA1 group (ITGA1, ITGA2, ITGA2B, ITGA3, ITGA4, ITGA5, ITGA6, ITGA7, ITGA8, ITGA9, ITGA10, ITGA11, ITGAV, ITGAL, ITGAM, ITGAD, ITGAE, ITGB1, ITGB3, ITGB4, ITGB5, ITGB6, ITGB7, ITGB8, LOC106831870, 106827902 [ITGB2], 106842975 [ITGB2], 123278215 [ITGB2]).
* ITGA1 group activates SRC and the complex of CRK/CRKL + BCAR1 + PTK2.
* SRC phosphorylates ARHGAP35.
* ARHGAP35 inhibits RHOA.
* The complex of CRK/CRKL + BCAR1 + PTK2 activates DOCK1.
* DOCK1 activates RAC1/RAC2/RAC3.
* Acetylcholine activates BDKRB2 group (BDKRB2, CHRM1, CHRM2, CHRM3, CHRM4, CHRM5).
* BDKRB2 group activates GNG14/GNG12.
* GNG14/GNG12 activates FGD1/FGD3 and PAK1 group.
* FGD1/FGD3 activates CDC42.
* CDC42 activates PAK1 group, IQGAP1/IQGAP3/IQGAP2, DIAPH3 and WASL.
* DIAPH3 activates BAIAP2.
* BAIAP2 activates ENAH.
* WASL activates ACTR2 group.
* KNG1 activates BDKRB2 group.
* C5 group (C5, C6, C7, C8A, C8B, C8G, C9) activates AKT3/AKT1/AKT2.
* AKT3/AKT1/AKT2 activates RGCC by phosphorylation.
* RGCC activates RHOA.
* VAV2 group (VAV2, VAV1, VAV3, TIAM1) is linked to PIK3CB group via Phosphatidylinositol-3,4,5-trisphosphate.
* VAV2 group activates RAC1/RAC2/RAC3.
* APC2/APC activates ARHGEF4/SPATA13.
* ARHGEF4/SPATA13 activates RAC1/RAC2/RAC3.
* ACTG1/ACTB/106842058 [ACTB_G1] binds ACTR2 group.
* ACTG1/ACTB/106842058 [ACTB_G1] binds CFL2/CFL1, PFN1 group and TMSB4X/106843063 [TMSB4].
* SSH1/SSH2/SSH3 dephosphorylates CFL2/CFL1.
* MYH11 group (MYH11, MYH9, MYH10, MYH14) binds ACTG1/ACTB/106842058 [ACTB_G1] and MYL2 group.
* VCL is linked to PIP5K1A group via 1-Phosphatidyl-D-myo-inositol 4,5-bisphosphate/1-Phosphatidyl-1D-myo-inositol 3,4-bisphosphate.
* PIP5K1A group inhibits SCIN/GSN.

[Genes]
* LPAR1 (106826903): lysophosphatidic acid receptor 1 isoform X1 [K04289]
* LPAR2 (106825461): lysophosphatidic acid receptor 2 [K04291]
* LPAR4 (106827637): lysophosphatidic acid receptor 4 [K04275]
* LPAR5 (106847340): lysophosphatidic acid receptor 5 [K08390]
* CXCL12 (106842910): stromal cell-derived factor 1 isoform X1 [K10031]
* CXCR4 (106836546): C-X-C chemokine receptor type 4 isoform X1 [K04189]
* F2 (106844001): prothrombin [K01313; EC 3.4.21.5]
* F2R (106824041): proteinase-activated receptor 1 [K03914]
* EGF (106829795): LOW QUALITY PROTEIN: pro-epidermal growth factor [K04357]
* FGF1 (106836975): fibroblast growth factor 1 isoform X1 [K18496]
* FGF7 (106838575): fibroblast growth factor 7 [K04358]
* FGF6 (106831535): fibroblast growth factor 6 [K04358]
* FGF17 (106847700): fibroblast growth factor 17 isoform X3 [K04358]
* FGF5 (106828064): fibroblast growth factor 5 isoform X1 [K04358]
* FGF22 (106834247): fibroblast growth factor 22 isoform X2 [K04358]
* FGF20 (106828264): fibroblast growth factor 20 [K04358]
* FGF4 (106844246): LOW QUALITY PROTEIN: fibroblast growth factor 4 [K04358]
* FGF3 (106844254): fibroblast growth factor 3 [K04358]
* FGF16 (106846929): fibroblast growth factor 16 [K04358]
* FGF18 (106837360): fibroblast growth factor 18 [K04358]
* FGF8 (106828887): fibroblast growth factor 8 [K04358]
* FGF10 (106824930): fibroblast growth factor 10 [K04358]
* FGF9 (106828556): fibroblast growth factor 9 [K04358]
* FGF19 (106844255): fibroblast growth factor 19 [K22603]
* FGF21 (106838258): fibroblast growth factor 21 [K22429]
* FGF23 (106831440): LOW QUALITY PROTEIN: fibroblast growth factor 23 [K22428]
* PDGFA (106834748): platelet-derived growth factor subunit A isoform X3 [K04359]
* PDGFB (106836855): platelet-derived growth factor subunit B isoform X1 [K17386]
* PDGFD (106843123): platelet-derived growth factor D isoform X1 [K05450]
* PDGFC (106833032): platelet-derived growth factor C isoform X2 [K05450]
* INSRR (106828446): insulin receptor-related protein isoform X2 [K05086; EC 2.7.10.1]
* EGFR (106824133): epidermal growth factor receptor isoform X1 [K04361; EC 2.7.10.1]
* FGFR1 (106824659): fibroblast growth factor receptor 1 isoform X6 [K04362; EC 2.7.10.1]
* FGFR2 (106846935): fibroblast growth factor receptor 2 isoform X6 [K05093; EC 2.7.10.1]
* FGFR3 (106830606): fibroblast growth factor receptor 3 isoform X1 [K05094; EC 2.7.10.1]
* FGFR4 (106827191): fibroblast growth factor receptor 4 isoform X1 [K05095; EC 2.7.10.1]
* PDGFRA (106839051): platelet-derived growth factor receptor alpha isoform X2 [K04363; EC 2.7.10.1]
* PDGFRB (106838493): platelet-derived growth factor receptor beta isoform X1 [K05089; EC 2.7.10.1]
* FN1 (106832715): LOW QUALITY PROTEIN: fibronectin [K05717]
* ITGA1 (106843329): integrin alpha-1 [K06480]
* ITGA2 (106843345): integrin alpha-2 [K06481]
* ITGA2B (106836459): integrin alpha-IIb isoform X1 [K06476]
* ITGA3 (106826435): LOW QUALITY PROTEIN: integrin alpha-3 [K06482]
* ITGA4 (106826601): integrin alpha-4 [K06483]
* ITGA5 (106828260): integrin alpha-5 [K06484]
* ITGA6 (106834716): integrin alpha-6 isoform X1 [K06485]
* ITGA7 (106841313): integrin alpha-7 isoform X1 [K06583]
* ITGA8 (106840465): integrin alpha-8 isoform X1 [K06584]
* ITGA9 (106834287): integrin alpha-9 isoform X1 [K06585]
* ITGA10 (106847657): integrin alpha-10 isoform X1 [K06586]
* ITGA11 (106835653): LOW QUALITY PROTEIN: integrin alpha-11 [K06587]
* ITGAV (106827445): integrin alpha-V [K06487]
* ITGAL (106831918): integrin alpha-L isoform X1 [K05718]
* ITGAM (106831877): LOW QUALITY PROTEIN: integrin alpha-M [K06461]
* LOC106831870 (106831870): integrin alpha-X [K06462]
* ITGAD (106831874): integrin alpha-D-like isoform X1 [K06594]
* ITGAE (106825717): integrin alpha-E isoform X1 [K06524]
* ITGB1 (106836617): integrin beta-1 isoform X1 [K05719]
* 106827902: LOW QUALITY PROTEIN: integrin beta-2-like [K06464]
* 106842975: integrin beta-2 [K06464]
* 123278215: integrin beta-2-like isoform X1 [K06464]
* ITGB3 (106843793): integrin beta-3 [K06493]
* ITGB4 (106830304): integrin beta-4 isoform X1 [K06525]
* ITGB5 (106847529): integrin beta-5 [K06588]
* ITGB6 (106843040): integrin beta-6 isoform X1 [K06589]
* ITGB7 (106835324): integrin beta-7 isoform X1 [K06590]
* ITGB8 (106824352): integrin beta-8 [K06591]
* KNG1 (106832539): kininogen-1 isoform X1 [K03898]
* BDKRB2 (106832626): B1 bradykinin receptor isoform X5 [K03915]
* CHRM1 (106822085): muscarinic acetylcholine receptor M1 [K04129]
* CHRM2 (106829990): muscarinic acetylcholine receptor M2 isoform X2 [K04130]
* CHRM3 (106827064): muscarinic acetylcholine receptor M3 isoform X1 [K04131]
* CHRM4 (106843991): muscarinic acetylcholine receptor M4 [K04132]
* CHRM5 (106835210): muscarinic acetylcholine receptor M5 [K04133]
* C5 (106824223): complement C5 isoform X1 [K03994]
* C6 (106847872): complement component C6 [K03995]
* C7 (106847873): LOW QUALITY PROTEIN: complement component C7 [K03996]
* C8A (106833473): complement component C8 alpha chain isoform X2 [K03997]
* C8B (106833472): complement component C8 beta chain [K03998]
* C8G (106845531): complement component C8 gamma chain isoform X1 [K03999]
* C9 (106824775): complement component C9 [K04000]
* GNA12 (106834780): LOW QUALITY PROTEIN: guanine nucleotide-binding protein subunit alpha-12 [K04346]
* GNA13 (106835353): guanine nucleotide-binding protein subunit alpha-13 [K04639]
* GNG14 (106826929): putative guanine nucleotide-binding protein G(I)/G(S)/G(O) subunit gamma-14 isoform X1 [K04347]
* GNG12 (106825068): guanine nucleotide-binding protein G(I)/G(S)/G(O) subunit gamma-12 [K04347]
* FGD1 (106824620): FYVE, RhoGEF and PH domain-containing protein 1 isoform X1 [K05720]
* FGD3 (106846181): FYVE, RhoGEF and PH domain-containing protein 3 isoform X1 [K05722]
* PTK2 (106846305): focal adhesion kinase 1 isoform X1 [K05725; EC 2.7.10.2]
* BCAR1 (106835699): breast cancer anti-estrogen resistance protein 1 isoform X2 [K05726]
* CRK (106822010): adapter molecule crk isoform X1 [K04438]
* CRKL (106848274): crk-like protein [K04438]
* DOCK1 (106823583): dedicator of cytokinesis protein 1 isoform X1 [K13708]
* SRC (106835088): proto-oncogene tyrosine-protein kinase Src [K05704; EC 2.7.10.2]
* SOS1 (106825844): son of sevenless homolog 1 isoform X1 [K03099]
* SOS2 (106839506): son of sevenless homolog 2 isoform X1 [K03099]
* HRAS (106824973): GTPase HRas isoform X1 [K02833]
* KRAS (106825548): GTPase KRas isoform X2 [K07827]
* 106829397: GTPase KRas [K07827]
* NRAS (106835678): GTPase NRas [K07828]
* RRAS (106824177): ras-related protein R-Ras [K07829]
* RRAS2 (106833078): ras-related protein R-Ras2 isoform X1 [K07830]
* MRAS (106838095): ras-related protein M-Ras isoform X2 [K07831]
* ARHGEF6 (106825787): rho guanine nucleotide exchange factor 6 isoform X2 [K05729]
* PIK3CB (106838100): phosphatidylinositol 4,5-bisphosphate 3-kinase catalytic subunit beta isoform [K00922; EC 2.7.1.153]
* PIK3CA (106829313): phosphatidylinositol 4,5-bisphosphate 3-kinase catalytic subunit alpha isoform isoform X1 [K00922; EC 2.7.1.153]
* PIK3CD (106836695): phosphatidylinositol 4,5-bisphosphate 3-kinase catalytic subunit delta isoform isoform X1 [K00922; EC 2.7.1.153]
* PIK3R1 (106840141): phosphatidylinositol 3-kinase regulatory subunit alpha isoform X2 [K02649]
* PIK3R3 (106822593): phosphoinositide-3-kinase regulatory subunit alpha/beta/delta [K02649]
* PIK3R2 (106824993): LOW QUALITY PROTEIN: phosphatidylinositol 3-kinase regulatory subunit beta [K02649]
* VAV2 (106845291): LOW QUALITY PROTEIN: guanine nucleotide exchange factor VAV2 [K05730]
* VAV1 (106832766): proto-oncogene vav [K05730]
* VAV3 (106827371): guanine nucleotide exchange factor VAV3 [K05730]
* TIAM1 (106847274): rho guanine nucleotide exchange factor TIAM1 isoform X1 [K05731]
* ARAF (106847984): serine/threonine-protein kinase A-Raf isoform X1 [K08845; EC 2.7.11.1]
* BRAF (106842618): serine/threonine-protein kinase B-raf isoform X8 [K04365; EC 2.7.11.1]
* RAF1 (106829345): RAF proto-oncogene serine/threonine-protein kinase isoform X1 [K04366; EC 2.7.11.1]
* 106830991: LOW QUALITY PROTEIN: RAF proto-oncogene serine/threonine-protein kinase-like [K04366; EC 2.7.11.1]
* MOS (106841613): proto-oncogene serine/threonine-protein kinase mos [K04367; EC 2.7.11.1]
* MAP2K1 (106840602): dual specificity mitogen-activated protein kinase kinase 1 isoform X1 [K04368; EC 2.7.12.2]
* MAP2K2 (106832322): dual specificity mitogen-activated protein kinase kinase 2 [K04369; EC 2.7.12.2]
* MAPK3 (106845632): mitogen-activated protein kinase 3 [K04371; EC 2.7.11.24]
* MAPK1 (106848262): mitogen-activated protein kinase 1 [K04371; EC 2.7.11.24]
* AKT3 (106835457): RAC-gamma serine/threonine-protein kinase isoform X1 [K04456; EC 2.7.11.1]
* AKT1 (106839597): RAC-alpha serine/threonine-protein kinase [K04456; EC 2.7.11.1]
* AKT2 (106843289): RAC-beta serine/threonine-protein kinase [K04456; EC 2.7.11.1]
* RGCC (106839852): regulator of cell cycle RGCC isoform X1 [K26108]
* ARHGEF1 (106847953): rho guanine nucleotide exchange factor 1 isoform X1 [K12330]
* ARHGEF12 (106842382): rho guanine nucleotide exchange factor 12 isoform X1 [K07532]
* ARHGAP35 (106845164): rho GTPase-activating protein 35 [K05732]
* RHOA (106830690): transforming protein RhoA [K04513]
* RAC1 (106840518): ras-related C3 botulinum toxin substrate 1 isoform X1 [K04392]
* RAC2 (106837585): ras-related C3 botulinum toxin substrate 2 isoform X1 [K07860]
* RAC3 (106846070): ras-related C3 botulinum toxin substrate 3 isoform X1 [K07861]
* CDC42 (106840004): cell division control protein 42 homolog isoform X1 [K04393]
* PAK1 (106842897): serine/threonine-protein kinase PAK 1 isoform X1 [K04409; EC 2.7.11.1]
* PAK2 (106848316): serine/threonine-protein kinase PAK 2 [K04410; EC 2.7.11.1]
* PAK3 (106839173): serine/threonine-protein kinase PAK 3 isoform X2 [K05733; EC 2.7.11.1]
* PAK4 (106836087): serine/threonine-protein kinase PAK 4 [K05734; EC 2.7.11.1]
* PAK5 (106823207): serine/threonine-protein kinase PAK 5 isoform X1 [K05736; EC 2.7.11.1]
* PAK6 (106835170): serine/threonine-protein kinase PAK 6 [K05735; EC 2.7.11.1]
* ARHGEF7 (106839871): rho guanine nucleotide exchange factor 7 isoform X3 [K13710]
* GIT1 (106821954): ARF GTPase-activating protein GIT1 isoform X1 [K05737]
* ROCK1 (106843404): rho-associated protein kinase 1 isoform X1 [K04514; EC 2.7.11.39]
* ROCK2 (106846040): rho-associated protein kinase 2 isoform X1 [K17388; EC 2.7.11.39]
* MYLK (106823711): myosin light chain kinase, smooth muscle isoform X3 [K00907; EC 2.7.11.18]
* MYLK2 (106833720): myosin light chain kinase 2, skeletal/cardiac muscle [K00907; EC 2.7.11.18]
* MYLK4 (106842841): myosin light chain kinase family member 4 isoform X1 [K00907; EC 2.7.11.18]
* MYLK3 (106848229): myosin light chain kinase 3 isoform X1 [K00907; EC 2.7.11.18]
* PPP1CC (106842216): serine/threonine-protein phosphatase PP1-gamma catalytic subunit [K06269; EC 3.1.3.16]
* PPP1CB (106837075): serine/threonine-protein phosphatase PP1-beta catalytic subunit isoform X1 [K06269; EC 3.1.3.16]
* PPP1CA (106833503): serine/threonine-protein phosphatase PP1-alpha catalytic subunit [K06269; EC 3.1.3.16]
* PPP1R12A (106831522): protein phosphatase 1 regulatory subunit 12A isoform X2 [K06270]
* PPP1R12B (106840263): LOW QUALITY PROTEIN: protein phosphatase 1 regulatory subunit 12B [K12329]
* PPP1R12C (106840918): LOW QUALITY PROTEIN: protein phosphatase 1 regulatory subunit 12C [K17457]
* MYL2 (106842271): myosin regulatory light chain 2, ventricular/cardiac muscle isoform [K10351]
* MYL5 (106825418): LOW QUALITY PROTEIN: myosin light chain 5 [K12753]
* MYL7 (106822920): myosin regulatory light chain 2, atrial isoform isoform X2 [K12754]
* MYL9 (106835045): myosin regulatory light polypeptide 9 [K12755]
* 106836515: myosin regulatory light chain 2, smooth muscle major isoform-like [K12755]
* MYL10 (106839338): myosin regulatory light chain 10 [K12756]
* 106837055: myosin regulatory light chain 12B-like [K12757]
* LOC106822903 (106822903): myosin regulatory light polypeptide 9 isoform X1 [K12757]
* LOC106822905 (106822905): myosin regulatory light chain 12B [K12757]
* MYL11 (106831924): myosin regulatory light chain 2, skeletal muscle isoform [K12758]
* MYH11 (106828833): myosin-11 isoform X1 [K10352]
* MYH9 (106837635): myosin-9 [K10352]
* MYH10 (106845747): myosin-10 isoform X1 [K10352]
* MYH14 (106824144): LOW QUALITY PROTEIN: myosin-14 [K10352]
* DIAPH1 (106836960): protein diaphanous homolog 1 isoform X1 [K05740]
* DIAPH2 (106823074): protein diaphanous homolog 2 [K05741]
* SLC9A1 (106839089): sodium/hydrogen exchanger 1 [K05742]
* PIP5K1A (106846511): phosphatidylinositol 4-phosphate 5-kinase type-1 alpha isoform X1 [K00889; EC 2.7.1.68]
* PIP5K1B (106834849): phosphatidylinositol 4-phosphate 5-kinase type-1 beta isoform X1 [K00889; EC 2.7.1.68]
* PIP5K1C (106832317): phosphatidylinositol 4-phosphate 5-kinase type-1 gamma isoform X1 [K00889; EC 2.7.1.68]
* PIP4K2A (106846318): phosphatidylinositol 5-phosphate 4-kinase type-2 alpha [K00920; EC 2.7.1.149]
* PIP4K2C (106833008): phosphatidylinositol 5-phosphate 4-kinase type-2 gamma isoform X1 [K00920; EC 2.7.1.149]
* PIP4K2B (106826378): phosphatidylinositol 5-phosphate 4-kinase type-2 beta isoform X1 [K00920; EC 2.7.1.149]
* PIKFYVE (106828171): 1-phosphatidylinositol 3-phosphate 5-kinase isoform X1 [K00921; EC 2.7.1.150]
* LIMK1 (106837110): LIM domain kinase 1 isoform X2 [K05743; EC 2.7.11.1]
* LIMK2 (106826900): LIM domain kinase 2 isoform X1 [K05744; EC 2.7.11.1]
* DIAPH3 (106834142): protein diaphanous homolog 3 isoform X1 [K05745]
* BAIAP2 (106845673): brain-specific angiogenesis inhibitor 1-associated protein 2 isoform X1 [K05627]
* ENAH (106844554): protein enabled homolog isoform X11 [K05746]
* WASL (106829871): neural Wiskott-Aldrich syndrome protein isoform X1 [K23612]
* WASF2 (106839098): wiskott-Aldrich syndrome protein family member 2 [K05748]
* 106823927: cytoplasmic FMR1-interacting protein 1 [K05749]
* CYFIP2 (106832128): LOW QUALITY PROTEIN: cytoplasmic FMR1-interacting protein 2 [K05749]
* NCKAP1L (106828302): nck-associated protein 1-like isoform X1 [K05750]
* NCKAP1 (106827659): nck-associated protein 1 isoform X2 [K05750]
* ABI2 (106822417): abl interactor 2 isoform X1 [K05751]
* BRK1 (106835623): protein BRICK1 [K05752]
* WASF1 (106829752): wiskott-Aldrich syndrome protein family member 1 isoform X1 [K05753]
* ACTR2 (106828353): actin-related protein 2 [K17260]
* ACTR3B (106823350): actin-related protein 3B isoform X1 [K18584]
* ACTR3 (106842466): actin-related protein 3 [K18584]
* ARPC1B (106840492): actin-related protein 2/3 complex subunit 1B [K05757]
* ARPC1A (106840498): actin-related protein 2/3 complex subunit 1A [K05757]
* 106831253: LOW QUALITY PROTEIN: actin-related protein 2/3 complex subunit 1A-like [K05757]
* ARPC2 (106838445): actin-related protein 2/3 complex subunit 2 [K05758]
* ARPC3 (106842283): actin-related protein 2/3 complex subunit 3 [K05756]
* 106839377: LOW QUALITY PROTEIN: actin-related protein 2/3 complex subunit 3-like [K05756]
* ARPC5L (106830819): actin-related protein 2/3 complex subunit 5-like protein [K05754]
* ARPC5 (106836996): actin-related protein 2/3 complex subunit 5 [K05754]
* ACTG1 (106845778): actin, cytoplasmic 2 [K05692]
* ACTB (106827323): actin, cytoplasmic 1 [K05692]
* 106842058: actin, cytoplasmic 2-like [K05692]
* PFN1 (106825648): profilin-1 [K05759]
* PFN4 (106839821): profilin-4 isoform X2 [K05759]
* PFN3 (106827124): profilin-3 [K05759]
* 106825714: profilin-1-like [K05759]
* 106843066: profilin-1-like [K05759]
* PFN2 (123279402): profilin-2 isoform X1 [K05759]
* PXN (106844784): paxillin isoform X1 [K05760]
* EZR (106842031): ezrin [K08007]
* RDX (106833232): radixin isoform X3 [K05762]
* MSN (106836934): moesin [K05763]
* 106843063: thymosin beta-4 [K05764]
* TMSB4X (106848622): thymosin beta-4 [K05764]
* CFL2 (106827105): cofilin-2 isoform X2 [K05765]
* CFL1 (106833560): cofilin-1 [K05765]
* SSH1 (106848072): protein phosphatase Slingshot homolog 1 isoform X2 [K05766; EC 3.1.3.16, 3.1.3.48]
* SSH2 (106821997): protein phosphatase Slingshot homolog 2 isoform X4 [K05766; EC 3.1.3.16, 3.1.3.48]
* SSH3 (106833504): protein phosphatase Slingshot homolog 3 isoform X1 [K05766; EC 3.1.3.16, 3.1.3.48]
* VCL (106843547): vinculin isoform X1 [K05700]
* IQGAP1 (106832054): LOW QUALITY PROTEIN: ras GTPase-activating-like protein IQGAP1 [K16848]
* IQGAP3 (106828460): ras GTPase-activating-like protein IQGAP3 isoform X4 [K05767]
* IQGAP2 (106824014): ras GTPase-activating-like protein IQGAP2 isoform X1 [K05767]
* SCIN (106845181): adseverin isoform X1 [K05768]
* GSN (106824196): gelsolin isoform X1 [K05768]
* ACTN4 (106836069): alpha-actinin-4 isoform X1 [K05699]
* ACTN1 (106843321): alpha-actinin-1 isoform X1 [K05699]
* APC2 (106834222): LOW QUALITY PROTEIN: adenomatous polyposis coli protein 2 [K02085]
* APC (106832251): LOW QUALITY PROTEIN: adenomatous polyposis coli protein [K02085]
* ARHGEF4 (106828806): LOW QUALITY PROTEIN: rho guanine nucleotide exchange factor 4 [K05769]
* SPATA13 (106832446): spermatogenesis-associated protein 13 isoform X3 [K05769]

[Compounds on the reference map, across all species]
1-Acyl-sn-glycerol 3-phosphate; Acetylcholine; 1-Phosphatidyl-D-myo-inositol 4,5-bisphosphate; Phosphatidylinositol-3,4,5-trisphosphate; 1-Phosphatidyl-1D-myo-inositol 3,4-bisphosphate

This pathway is Regulation of actin cytoskeleton - Equus asinus (ass).
KEGG pathway eai04810
Class: Cellular Processes > Cell motility

[Related pathways]
* MAPK signaling pathway; Focal adhesion; Adherens junction
